# Nucleotide metabolism > pyrimidines > salvage pathway

Organism: Marchantia polymorpha
Source: MapMan bin assignment (MapMan store resource 538)

Nucleotide metabolism > pyrimidines > salvage pathway > uridine/cytidine kinase (UCK) (1):
- mapoly0101s0040

Nucleotide metabolism > pyrimidines > salvage pathway > uracil phosphoribosyltransferase (UPP) (1):
mapoly0035s0109

Identifier: 6.2.2
Parent bin: Nucleotide metabolism > pyrimidines
Child terms with annotated genes: Nucleotide metabolism > pyrimidines > salvage pathway > uridine/cytidine kinase (UCK) (1); Nucleotide metabolism > pyrimidines > salvage pathway > uracil phosphoribosyltransferase (UPP) (1)
